Organism: Chamaesiphon minutus PCC 6605. Proteins placed by automatic annotation (unreviewed entries).

Member: o-succinylbenzoate synthase (EC 4.2.1.113). Genes: menC (Cha6605_5773, K9UQV2)
  (1R,6R)-6-hydroxy-2-succinyl-cyclohexa-2,4-diene-1-carboxylate = 2-succinylbenzoate + H2O [RHEA:10196]
Member: 2-succinyl-5-enolpyruvyl-6-hydroxy-3-cyclohexene-1-carboxylic-acid synthase (EC 2.2.1.9). Genes: menD (Cha6605_3487, K9UIJ6)
  isochorismate + 2-oxoglutarate + H(+) = 5-enolpyruvoyl-6-hydroxy-2-succinyl-cyclohex-3-ene-1-carboxylate + CO2 [RHEA:25593]
Member: 1,4-dihydroxy-2-naphthoyl-CoA synthase (EC 4.1.3.36). Genes: menB (Cha6605_4929, K9UMG6)
  2-succinylbenzoyl-CoA + H(+) = 1,4-dihydroxy-2-naphthoyl-CoA + H2O [RHEA:26562]
Member: demethylphylloquinol methyltransferase (EC 2.1.1.329). Genes: menG (Cha6605_5136, K9ULP6)
  demethylphylloquinol + S-adenosyl-L-methionine = phylloquinol + S-adenosyl-L-homocysteine + H(+) [RHEA:40551]
Member: 2-carboxy-1,4-naphthoquinone phytyltransferase (EC 2.5.1.130). Genes: menA (Cha6605_2936, K9UH44)
  2-carboxy-1,4-naphthoquinone + phytyl diphosphate + H(+) = demethylphylloquinone + CO2 + diphosphate [RHEA:47740]

Pathway: phylloquinone biosynthesis (cofactor biosynthesis) in Chamaesiphon minutus PCC 6605.
